Organism: Halomonas nitroreducens. Proteins placed by automatic annotation (unreviewed entries).

Sub-pathway: 5-oxo-4,5-dihydro-2-furylacetate from catechol
Step 1 of 3: catechol 1,2-dioxygenase (EC 1.13.11.1). Genes: catA (EKG36_03210, A0A3S0JZX5), catA (EKG36_00155, A0A431V873)
  catechol + O2 = cis,cis-muconate + 2 H(+) [RHEA:23852]
Step 3 of 3: muconolactone Delta-isomerase (EC 5.3.3.4). Genes: catC (EKG36_00150, A0A3S0IA97), catC (EKG36_03215, A0A3S0R3Z3)
  (S)-muconolactone = (4,5-dihydro-5-oxofuran-2-yl)-acetate [RHEA:12348]

Pathway: beta-ketoadipate pathway (aromatic compound metabolism) in Halomonas nitroreducens.
